FMN biosynthesis in Ruminococcus flavefaciens 007c

Class: Cofactor biosynthesis. Proteins placed by automatic annotation (unreviewed entries).

Sub-pathway: FMN from riboflavin (ATP route)
Step 1 of 1: riboflavin kinase (EC 2.7.1.26); FAD synthase (EC 2.7.7.2). Genes: RF007C_10340 (W7UPI1)
  riboflavin + ATP = FMN + ADP + H(+) [RHEA:14357]
  FMN + ATP + H(+) = FAD + diphosphate [RHEA:17237]
